Tyrosine metabolism in Enterococcus faecalis ERR1204025
Subsystem of AGORA2 Enterococcus faecalis ERR1204025, a genome-scale metabolic model of Enterococcus faecalis ERR1204025, version 2.01. It holds 4 reactions and 4 genes.

- NAD+ + Prephenate => 3-(4-hydroxyphenyl)pyruvate + CO2 + NADH in the cytosol. prephenate dehydrogenase (EC 1.3.1.12), encoded by ERR1204025.contigs.RAST.CDS.3004.
- 2-Oxoglutarate + L-tyrosine <=> 3-(4-hydroxyphenyl)pyruvate + L-glutamate in the cytosol. Tyrosine Transaminase (EC 2.6.1.1, 2.6.1.5, 2.6.1.57, 2.6.1.9), encoded by ERR1204025.contigs.RAST.CDS.1703 or ERR1204025.contigs.RAST.CDS.2241 or ERR1204025.contigs.RAST.CDS.2679.
- NADP+ + Prephenate => 3-(4-hydroxyphenyl)pyruvate + CO2 + NADPH in the cytosol. PrephenateNADP+ oxidoreductase(decarboxylating) (EC 1.3.1.13), encoded by ERR1204025.contigs.RAST.CDS.3004.
- H+ + L-tyrosine => CO2 + Tyramine in the cytosol. L-Tyrosine Carboxy-Lyase (EC 4.1.1.25, 4.1.1.28), no gene assigned.

Genes: ERR1204025.contigs.RAST.CDS.3004, ERR1204025.contigs.RAST.CDS.1703, ERR1204025.contigs.RAST.CDS.2241, ERR1204025.contigs.RAST.CDS.2679